Organism: Chara braunii
Source: MapMan bin assignment (PLAZA 5.0)

Genes assigned to this bin (1):
- CBR_g49054

MapMan bin: Protein biosynthesis > organelle machinery > mitochondrial ribosome > large ribosomal subunit proteome > component mtRPL20
Identifier: 17.7.1.1.19
Parent bin: Protein biosynthesis > organelle machinery > mitochondrial ribosome > large ribosomal subunit proteome
